# Carbohydrate metabolism > oxidative pentose phosphate pathway > non-oxidative phase > transaldolase

Organism: Medicago truncatula
Source: MapMan bin assignment (PLAZA 5.0)

Genes assigned to this bin (2):
- Medtr8g096130
- Medtr7g006560

Identifier: 3.9.2.4
Parent bin: Carbohydrate metabolism > oxidative pentose phosphate pathway > non-oxidative phase
